Lipoate biosynthesis in Hyphobacterium CCMP332

Genome GCF_014323565.1 (Alphaproteobacteria); 2 of 3 orthologous groups present.

- LipA, Lipoate synthase (COG0320; EC 2.8.1.8): HXX25_RS04710 (WP_187167355.1, 320 aa)
  [[Fe-S] cluster scaffold protein carrying a second [4Fe-4S](2+) cluster] + N(6)-octanoyl-L-lysyl-[protein] + 2 oxidized [2Fe-2S]-[ferredoxin] + 2 S-adenosyl-L-methionine + 4 H(+) = [[Fe-S] cluster scaffold protein] + N(6)-[(R)-dihydrolipoyl]-L-lysyl-[protein] + 4 Fe(3+) + 2 hydrogen sulfide + 2 5'-deoxyadenosine + 2 L-methionine + 2 reduced [2Fe-2S]-[ferredoxin]
- LipB, Lipoate-protein ligase B (COG0321; EC 2.3.1.181): HXX25_RS06050 (WP_187167590.1, 226 aa)
  octanoyl-[ACP] + L-lysyl-[protein] = N(6)-octanoyl-L-lysyl-[protein] + holo-[ACP] + H(+)
Not found in this genome: LplA (COG0095)
